EMBL GEMs Cycloclasticus pugetii PS 1: Exchange and demand reactions
Organism: Cycloclasticus pugetii PS 1
100 reactions.

Boundary reactions, extracellular space, both ways: H2O; H+; 3,4-Dihydroxybenzoate; L-Leucine; 3-Methylbutanoic acid; 4-Aminobenzoate; 4-Hydroxybenzaldehyde; 4-Hydroxybenzoate; L-Alanine; Chloride; 4-Aminobutanoate; Acetaldehyde; Acetate; Phosphate; Ammonium; D-Alanyl-D-alanine; L-Asparagine; L-Cysteine; D-Alanine; Allantoin; N-Acetyl-D-glucosamine(anhydrous)N-Acetylmuramic acid; Fe3+; L-Aspartate; Arsenite; Arsenate; Potassium; Methanol; Butyrate (n-C4:0); Benzoate; Calcium; Citrate; Magnesium; Mn2+; Co2+; Zinc; Formate; CO2; Cytosine; Cu2+; Cu+; Cyanate; O2; L-Glutamate; Decanoate (n-C10:0); Dodecanoate (n-C12:0); Dimethyl sulfide; Dimethyl sulfoxide; Hexadecanoate (n-C16:0); Hexadecenoate (n-C16:1); Octadecanoate (n-C18:0); Octadecenoate (n-C18:1); Tetradecanoate (n-C14:0); Ethanolamine; Ethanol; H2; Fe2+; Folate; Sn-Glycero-3-phosphoethanolamine; D-Glucose 6-phosphate; D-Glucuronate; Glycerol; 4-Amino-4-deoxy-L-arabinose modified core oligosaccharide lipid A (G. metallireducens, variant 1); Guanine; Hydrogen sulfide; Hypoxanthine; Hexanoate (n-C6:0); Isobutyrate; L-Isoleucine; KDO(2)-lipid IV(A); Molybdate; Undecaprenyl diphosphate; M-Xylene; Nitrous oxide; Nitrogen; Nitrite; Nitrate; Octanoate (n-C8:0); Propionate (n-C3:0); Phenylpropanoate; L-Prolinylglycine; P-methyltoluene; Pyruvate; Sulfate; L-Valine; Spermidine; Sulfur; Thymine; Toluene; Tetradecenoate (n-C14:1); Undecaprenyl phosphate; Vanillin; Xanthosine.

Boundary reactions, cytosol, leaves the system: 2-Octaprenyl-6-hydroxyphenol; P-Cresol; 4-Hydroxy-benzyl alcohol; 5'-deoxyribose; Bis-molybdopterin guanine dinucleotide; Heme O; Lipoate (protein bound); Siroheme.